IMP biosynthesis via salvage pathway in Deinococcus proteolyticus MRP

Class: Purine metabolism. Proteins placed by automatic annotation (unreviewed entries).

Sub-pathway: IMP from hypoxanthine
Step 1 of 1: hypoxanthine phosphoribosyltransferase (EC 2.4.2.8). Genes: Deipr_1144 (F0RNH0)
  IMP + diphosphate = hypoxanthine + 5-phospho-alpha-D-ribose 1-diphosphate [RHEA:17973]
  GMP + diphosphate = guanine + 5-phospho-alpha-D-ribose 1-diphosphate [RHEA:25424]
